# Protein export - Aequorivita sublithincola
KEGG pathway asl03060
Organism: Aequorivita sublithincola (Prokaryotes > Bacteria > Bacteroidota > Aequorivita)
Projected from a reference pathway through KEGG orthologs, so not all of it need apply to this organism.
Class: Genetic Information Processing > Folding, sorting and degradation

Genes
Aeqsu_1927: protein translocase subunit secY/sec61 alpha [K03076]
Aeqsu_2006: preprotein translocase, SecE subunit [K03073]
Aeqsu_0811: protein translocase subunit secG [K03075]
Aeqsu_0580: protein translocase subunit secF,protein translocase subunit secD [K12257]
Aeqsu_0318: protein translocase subunit yajC [K03210]
Aeqsu_0047: protein translocase subunit yidC [K03217]
Aeqsu_2213: protein translocase subunit secA [K03070; EC 7.4.2.8]
Aeqsu_0597: signal recognition particle subunit FFH/SRP54 (srp54) [K03106; EC 3.6.5.4]
Aeqsu_2468: Bacterial signal recognition particle RNA [K01983]
Aeqsu_2094: signal recognition particle-docking protein FtsY [K03110]
Aeqsu_0480: Sec-independent protein secretion pathway component [K03116]
Aeqsu_1215: twin arginine-targeting protein translocase, TatA/E family [K03116]
Aeqsu_2261: twin arginine targeting protein translocase subunit TatC [K03118]
Aeqsu_0220: signal peptidase I [K03100; EC 3.4.21.89]
Aeqsu_1482: lipoprotein signal peptidase [K03101; EC 3.4.23.36]
